# Chromatin organisation > nucleosome remodeling > INO80 chromatin remodeling complex > component IES2

Organism: Petunia axillaris
Source: MapMan bin assignment (PLAZA 5.0)

Genes assigned to this bin (3):
- Peaxi162Scf00058g00268
- Peaxi162Scf00673g00437
- Peaxi162Scf00691g00418

Identifier: 12.4.3.5
Parent bin: Chromatin organisation > nucleosome remodeling > INO80 chromatin remodeling complex
